Inositol phosphate metabolism - Balearica regulorum gibbericeps (East African grey crowned-crane)
KEGG pathway breg00562
Organism: Balearica regulorum gibbericeps (East African grey crowned-crane) (Eukaryotes > Animals > Birds > other Neoaves)
Projected from a reference pathway through KEGG orthologs, so not all of it need apply to this organism.
Only part of this genome's gene assignments is listed here.
Class: Metabolism > Carbohydrate metabolism

Inositol phosphate metabolism, PI=> PIP2 => Ins(1,4,5)P3 => Ins(1,3,4,5)P4 (module M00130, complete in this genome)
Step 1: 1-Phosphatidyl-D-myo-inositol => 1-Phosphatidyl-1D-myo-inositol 4-phosphate. ATP + 1-Phosphatidyl-D-myo-inositol <=> ADP + 1-Phosphatidyl-1D-myo-inositol 4-phosphate (R03361, EC 2.7.1.67). Catalysed by phosphatidylinositol 4-kinase type 2: PI4K2B (104630171), PI4K2A (104643605); phosphatidylinositol 4-kinase B: PI4KB (104634901).
Step 2: 1-Phosphatidyl-1D-myo-inositol 4-phosphate => 1-Phosphatidyl-D-myo-inositol 4,5-bisphosphate. ATP + 1-Phosphatidyl-1D-myo-inositol 4-phosphate <=> ADP + 1-Phosphatidyl-D-myo-inositol 4,5-bisphosphate (R03469, EC 2.7.1.68). Catalysed by 1-phosphatidylinositol-4-phosphate 5-kinase: PIP5K1C (104633738), PIP5K1B (104638444), PIP5K1A (104642252).
Step 3: 1-Phosphatidyl-D-myo-inositol 4,5-bisphosphate => D-myo-Inositol 1,4,5-trisphosphate. 1-Phosphatidyl-D-myo-inositol 4,5-bisphosphate + H2O <=> D-myo-Inositol 1,4,5-trisphosphate + 1,2-Diacyl-sn-glycerol (R03435, EC 3.1.4.11). Catalysed by phosphatidylinositol phospholipase C, gamma-1: 104637705, PLCG1 (104642587); phosphatidylinositol phospholipase C, delta: PLCD3 (104635371), PLCD1 (104641792), PLCD4 (104642608); phosphatidylinositol phospholipase C, beta: PLCB4 (104629864), PLCB2 (104636633), PLCB1 (104639332); phosphatidylinositol phospholipase C, gamma-2: PLCG2 (104638899); phosphatidylinositol phospholipase C, epsilon: PLCE1 (104635466); phosphatidylinositol phospholipase C, zeta: PLCZ1 (104642565); phosphatidylinositol phospholipase C, eta: PLCH1 (104632713), PLCH2 (104639195).
Step 4: D-myo-Inositol 1,4,5-trisphosphate => 1D-myo-Inositol 1,3,4,5-tetrakisphosphate. ATP + D-myo-Inositol 1,4,5-trisphosphate <=> ADP + 1D-myo-Inositol 1,3,4,5-tetrakisphosphate (R03433, EC 2.7.1.127). Catalysed by 1D-myo-inositol-triphosphate 3-kinase: ITPKA (104632226).

Inositol phosphate metabolism, Ins(1,3,4)P3 => phytate (module M00132, complete in this genome)
Step 1: 1D-myo-Inositol 1,3,4-trisphosphate => 1D-myo-Inositol 1,3,4,6-tetrakisphosphate. ATP + 1D-myo-Inositol 1,3,4-trisphosphate <=> ADP + 1D-myo-Inositol 1,3,4,6-tetrakisphosphate (R03429, EC 2.7.1.159). Catalysed by inositol-1,3,4-trisphosphate 5/6-kinase / inositol-tetrakisphosphate 1-kinase: ITPK1 (104638952).
Step 2: 1D-myo-Inositol 1,3,4,6-tetrakisphosphate => 1D-myo-Inositol 1,3,4,5,6-pentakisphosphate. ATP + 1D-myo-Inositol 1,3,4,6-tetrakisphosphate <=> ADP + 1D-myo-Inositol 1,3,4,5,6-pentakisphosphate (R03478, EC 2.7.1.140). Catalysed by inositol-polyphosphate multikinase: IPMK (104644176).
Step 3: 1D-myo-Inositol 1,3,4,5,6-pentakisphosphate => Phytic acid. Phytic acid + ADP <=> 1D-myo-Inositol 1,3,4,5,6-pentakisphosphate + ATP (R05202, EC 2.7.1.158). Catalysed by inositol-pentakisphosphate 2-kinase: IPPK (104641348).

Inositol phosphate metabolism, Ins(1,3,4,5)P4 => Ins(1,3,4)P3 => myo-inositol (module M00131, partly present)
Step 1: 1D-myo-Inositol 1,3,4,5-tetrakisphosphate => 1D-myo-Inositol 1,3,4-trisphosphate. 1D-myo-Inositol 1,3,4,5-tetrakisphosphate + H2O <=> 1D-myo-Inositol 1,3,4-trisphosphate + Orthophosphate (R03430, EC 3.1.3.56). Catalysed by inositol polyphosphate 5-phosphatase INPP5J/K: INPP5K (104633524), INPP5J (104643905).
Step 2: 1D-myo-Inositol 1,3,4-trisphosphate => D-myo-Inositol 3,4-bisphosphate. Reaction R03427.
Step 3: D-myo-Inositol 3,4-bisphosphate => 1D-myo-Inositol 3-phosphate. D-myo-Inositol 3,4-bisphosphate + H2O <=> 1D-myo-Inositol 3-phosphate + Orthophosphate (R04372, EC 3.1.3.66). Catalysed by inositol polyphosphate-4-phosphatase: INPP4B (104640677), INPP4A (104644065).
Step 4: 1D-myo-Inositol 3-phosphate => myo-Inositol. 1D-myo-Inositol 3-phosphate + H2O <=> myo-Inositol + Orthophosphate (R01187, EC 3.1.3.25). Catalysed by myo-inositol-1(or 4)-monophosphatase: IMPA1 (104633327), IMPA2 (104640221).

Further reactions
  1-Phosphatidyl-D-myo-inositol => Inositol 1-phosphate. 1-Phosphatidyl-D-myo-inositol + H2O <=> Inositol 1-phosphate + 1,2-Diacyl-sn-glycerol (R03332, EC 3.1.4.11). Catalysed by phosphatidylinositol phospholipase C, gamma-1: 104637705, PLCG1; phosphatidylinositol phospholipase C, delta: PLCD3, PLCD1, PLCD4; phosphatidylinositol phospholipase C, beta: PLCB4, PLCB2, PLCB1; phosphatidylinositol phospholipase C, gamma-2: PLCG2; phosphatidylinositol phospholipase C, epsilon: PLCE1; phosphatidylinositol phospholipase C, zeta: PLCZ1; phosphatidylinositol phospholipase C, eta: PLCH1, PLCH2.
  Inositol 1-phosphate => myo-Inositol. Inositol 1-phosphate + H2O <=> myo-Inositol + Orthophosphate (R01185, EC 3.1.3.25). Catalysed by myo-inositol-1(or 4)-monophosphatase: IMPA1, IMPA2.
  3-Oxopropanoate => Acetyl-CoA. 3-Oxopropanoate + CoA + NAD+ <=> Acetyl-CoA + CO2 + NADH + H+ (R00705, EC 1.2.1.18, 1.2.1.27). Catalysed by malonate-semialdehyde dehydrogenase (acetylating) / methylmalonate-semialdehyde dehydrogenase: ALDH6A1 (104638372).
  3-Oxopropanoate => Acetyl-CoA. 3-Oxopropanoate + CoA + NADP+ <=> Acetyl-CoA + CO2 + NADPH + H+ (R00706, EC 1.2.1.18). Catalysed by malonate-semialdehyde dehydrogenase (acetylating) / methylmalonate-semialdehyde dehydrogenase: ALDH6A1.
  Glycerone phosphate => D-Glyceraldehyde 3-phosphate. D-Glyceraldehyde 3-phosphate <=> Glycerone phosphate (R01015, EC 5.3.1.1). Catalysed by triosephosphate isomerase (TIM): TPI1 (104637277).
  1-Phosphatidyl-D-myo-inositol => 1-Phosphatidyl-1D-myo-inositol 3-phosphate. ATP + 1-Phosphatidyl-D-myo-inositol <=> ADP + 1-Phosphatidyl-1D-myo-inositol 3-phosphate (R03362, EC 2.7.1.137, 2.7.1.154). Catalysed by phosphatidylinositol 3-kinase: PIK3C3 (104637959); phosphatidylinositol-4-phosphate 3-kinase: PIK3C2A (104631875).
  1-Phosphatidyl-1D-myo-inositol 3-phosphate => 1-Phosphatidyl-D-myo-inositol. 1-Phosphatidyl-1D-myo-inositol 3-phosphate + H2O <=> 1-Phosphatidyl-D-myo-inositol + Orthophosphate (R03363, EC 3.1.3.64, 3.1.3.67). Catalysed by myotubularin: MTM1 (104634358); phosphatidylinositol-3,4,5-trisphosphate 3-phosphatase and dual-specificity protein phosphatase PTEN: PTEN (104633922).
  Phosphatidylinositol-3,4,5-trisphosphate => 1-Phosphatidyl-D-myo-inositol 4,5-bisphosphate. Phosphatidylinositol-3,4,5-trisphosphate + H2O <=> 1-Phosphatidyl-D-myo-inositol 4,5-bisphosphate + Orthophosphate (R04513, EC 3.1.3.67). Catalysed by phosphatidylinositol-3,4,5-trisphosphate 3-phosphatase and dual-specificity protein phosphatase PTEN: PTEN.
  1-Phosphatidyl-D-myo-inositol 4,5-bisphosphate => 1-Phosphatidyl-1D-myo-inositol 4-phosphate. 1-Phosphatidyl-D-myo-inositol 4,5-bisphosphate + H2O <=> 1-Phosphatidyl-1D-myo-inositol 4-phosphate + Orthophosphate (R04404, EC 3.1.3.36). Catalysed by inositol polyphosphate 5-phosphatase INPP5B/F: OCRL (104629502), INPP5B (104630069); inositol polyphosphate 5-phosphatase INPP5E: INPP5E (104643146); synaptojanin: SYNJ2 (104635748), SYNJ1 (104641478).
  1-Phosphatidyl-1D-myo-inositol 4-phosphate => 1-Phosphatidyl-1D-myo-inositol 3,4-bisphosphate. ATP + 1-Phosphatidyl-1D-myo-inositol 4-phosphate <=> ADP + 1-Phosphatidyl-1D-myo-inositol 3,4-bisphosphate (R05795, EC 2.7.1.154). Catalysed by phosphatidylinositol-4-phosphate 3-kinase: PIK3C2A.
  1-Phosphatidyl-1D-myo-inositol 3,4-bisphosphate => 1-Phosphatidyl-1D-myo-inositol 3-phosphate. 1-Phosphatidyl-1D-myo-inositol 3,4-bisphosphate + H2O <=> 1-Phosphatidyl-1D-myo-inositol 3-phosphate + Orthophosphate (R07299, EC 3.1.3.66). Catalysed by inositol polyphosphate-4-phosphatase: INPP4B, INPP4A.
  1-Phosphatidyl-1D-myo-inositol 3-phosphate => 1-Phosphatidyl-1D-myo-inositol 3,5-bisphosphate. ATP + 1-Phosphatidyl-1D-myo-inositol 3-phosphate <=> ADP + 1-Phosphatidyl-1D-myo-inositol 3,5-bisphosphate (R05802, EC 2.7.1.150). Catalysed by 1-phosphatidylinositol-3-phosphate 5-kinase: PIKFYVE (104636529).
  1-Phosphatidyl-1D-myo-inositol 3,5-bisphosphate => 1-Phosphatidyl-1D-myo-inositol 5-phosphate. 1-Phosphatidyl-1D-myo-inositol 3,5-bisphosphate + H2O <=> 1-Phosphatidyl-1D-myo-inositol 5-phosphate + Orthophosphate (R10928, EC 3.1.3.95). Catalysed by myotubularin: MTM1; myotubularin-related protein 1/2: MTMR2 (104630071), MTMR1 (104643402); myotubularin-related protein 3/4: MTMR3 (104636802), MTMR4 (104642645); myotubularin-related protein 6/7/8: MTMR7 (104629131), MTMR8 (104638455), MTMR6 (104642013); myotubularin-related protein 14: MTMR14 (104643286).
  1-Phosphatidyl-1D-myo-inositol 5-phosphate => 1-Phosphatidyl-D-myo-inositol 4,5-bisphosphate. ATP + 1-Phosphatidyl-1D-myo-inositol 5-phosphate <=> ADP + 1-Phosphatidyl-D-myo-inositol 4,5-bisphosphate (R05803, EC 2.7.1.149). Catalysed by 1-phosphatidylinositol-5-phosphate 4-kinase: PIP4K2A (104636258), PIP4K2B (104638008).
  1-Phosphatidyl-D-myo-inositol 4,5-bisphosphate => Phosphatidylinositol-3,4,5-trisphosphate. ATP + 1-Phosphatidyl-D-myo-inositol 4,5-bisphosphate <=> ADP + Phosphatidylinositol-3,4,5-trisphosphate (R04545, EC 2.7.1.153). Catalysed by phosphatidylinositol-4,5-bisphosphate 3-kinase catalytic subunit alpha/beta/delta: PIK3CD (104636125), PIK3CA (104636734), PIK3CB (104637393); phosphatidylinositol-4,5-bisphosphate 3-kinase catalytic subunit gamma: PIK3CG (104635481).
  Phosphatidylinositol-3,4,5-trisphosphate => 1-Phosphatidyl-1D-myo-inositol 3,4-bisphosphate. Phosphatidylinositol-3,4,5-trisphosphate + H2O <=> 1-Phosphatidyl-1D-myo-inositol 3,4-bisphosphate + Orthophosphate (R09827, EC 3.1.3.36, 3.1.3.86). Catalysed by inositol polyphosphate 5-phosphatase INPP5B/F: OCRL, INPP5B; phosphatidylinositol-3,4,5-trisphosphate 5-phosphatase 1: INPP5D (104638492); inositol polyphosphate 5-phosphatase INPP5E: INPP5E; synaptojanin: SYNJ2, SYNJ1.
  1-Phosphatidyl-1D-myo-inositol 3,5-bisphosphate => 1-Phosphatidyl-1D-myo-inositol 3-phosphate. 1-Phosphatidyl-1D-myo-inositol 3,5-bisphosphate + H2O <=> 1-Phosphatidyl-1D-myo-inositol 3-phosphate + Orthophosphate (R12124, EC 3.1.3.-). Catalysed by phosphatidylinositol 3,5-bisphosphate 5-phosphatase: FIG4 (104632444).
  1-Phosphatidyl-1D-myo-inositol 4-phosphate => 1-Phosphatidyl-D-myo-inositol. 1-Phosphatidyl-1D-myo-inositol 4-phosphate + H2O <=> 1-Phosphatidyl-D-myo-inositol + Orthophosphate (R11680, EC 3.1.3.-). Catalysed by phosphatidylinositol 4-phosphatase: SACM1L (104638853); phosphatidylinositol 4-phosphatase: INPP5F (104641360).
  D-myo-Inositol 1,4,5-trisphosphate => 1D-myo-Inositol 1,4-bisphosphate. D-myo-Inositol 1,4,5-trisphosphate + H2O <=> 1D-myo-Inositol 1,4-bisphosphate + Orthophosphate (R03394, EC 3.1.3.56). Catalysed by inositol polyphosphate 5-phosphatase INPP5J/K: INPP5K, INPP5J.
  myo-Inositol 4-phosphate => myo-Inositol. myo-Inositol 4-phosphate + H2O <=> myo-Inositol + Orthophosphate (R01186, EC 3.1.3.25). Catalysed by myo-inositol-1(or 4)-monophosphatase: IMPA1, IMPA2.
  D-myo-Inositol 1,4,5-trisphosphate => 1D-myo-Inositol 1,4,5,6-tetrakisphosphate. ATP + D-myo-Inositol 1,4,5-trisphosphate <=> ADP + 1D-myo-Inositol 1,4,5,6-tetrakisphosphate (R05800, EC 2.7.1.151). Catalysed by inositol-polyphosphate multikinase: IPMK.
  1D-myo-Inositol 1,4,5,6-tetrakisphosphate => 1D-myo-Inositol 1,3,4,5,6-pentakisphosphate. ATP + 1D-myo-Inositol 1,4,5,6-tetrakisphosphate <=> ADP + 1D-myo-Inositol 1,3,4,5,6-pentakisphosphate (R05801, EC 2.7.1.151). Catalysed by inositol-polyphosphate multikinase: IPMK.
  1D-myo-Inositol 1,3,4,5-tetrakisphosphate => D-myo-Inositol 1,4,5-trisphosphate. 1D-myo-Inositol 1,3,4,5-tetrakisphosphate + H2O <=> D-myo-Inositol 1,4,5-trisphosphate + Orthophosphate (R03434, EC 3.1.3.62). Catalysed by multiple inositol-polyphosphate phosphatase / 2,3-bisphosphoglycerate 3-phosphatase: MINPP1 (104641329).
  1D-myo-Inositol 1,3,4-trisphosphate => 1D-myo-Inositol 1,3,4,5-tetrakisphosphate. ATP + 1D-myo-Inositol 1,3,4-trisphosphate <=> ADP + 1D-myo-Inositol 1,3,4,5-tetrakisphosphate (R03428, EC 2.7.1.159). Catalysed by inositol-1,3,4-trisphosphate 5/6-kinase / inositol-tetrakisphosphate 1-kinase: ITPK1.
  Phytic acid => 1-Diphosinositol pentakisphosphate. ATP + Phytic acid <=> ADP + 1-Diphosinositol pentakisphosphate (R05799, EC 2.7.4.24). Catalysed by inositol-hexakisphosphate/diphosphoinositol-pentakisphosphate 1-kinase: PPIP5K1 (104629480), 104633520.
  1-Diphosinositol pentakisphosphate => 1D-myo-Inositol 1,5-bis(diphosphate) 2,3,4,6-tetrakisphosphate. ATP + 1-Diphosinositol pentakisphosphate <=> ADP + 1D-myo-Inositol 1,5-bis(diphosphate) 2,3,4,6-tetrakisphosphate (R10548, EC 2.7.4.21). Catalysed by inositol-hexakisphosphate 5-kinase: IP6K3 (104629770), IP6K2 (104634957), IP6K1 (104637224).
  Phytic acid => 5-PP-InsP5. ATP + Phytic acid <=> ADP + 5-PP-InsP5 (R09087, EC 2.7.4.21). Catalysed by inositol-hexakisphosphate 5-kinase: IP6K3, IP6K2, IP6K1.
  5-PP-InsP5 => 1D-myo-Inositol 1,5-bis(diphosphate) 2,3,4,6-tetrakisphosphate. ATP + 5-PP-InsP5 <=> ADP + 1D-myo-Inositol 1,5-bis(diphosphate) 2,3,4,6-tetrakisphosphate (R08964, EC 2.7.4.24). Catalysed by inositol-hexakisphosphate/diphosphoinositol-pentakisphosphate 1-kinase: PPIP5K1, 104633520.
  D-myo-Inositol 1,3-bisphosphate => Inositol 1-phosphate. D-myo-Inositol 1,3-bisphosphate + H2O <=> Inositol 1-phosphate + Orthophosphate (R03330, EC 3.1.3.64). Catalysed by myotubularin: MTM1.
  1D-myo-Inositol 3,4,5,6-tetrakisphosphate <=> 1D-myo-Inositol 1,3,4,5,6-pentakisphosphate. ATP + 1D-myo-Inositol 3,4,5,6-tetrakisphosphate <=> ADP + 1D-myo-Inositol 1,3,4,5,6-pentakisphosphate (R03479, EC 2.7.1.134). Catalysed by inositol-1,3,4-trisphosphate 5/6-kinase / inositol-tetrakisphosphate 1-kinase: ITPK1.
  D-Glucose 6-phosphate <=> 1D-myo-Inositol 3-phosphate (R07324, EC 5.5.1.4). Catalysed by myo-inositol-1-phosphate synthase: ISYNA1 (104641600).

Modules complete in this genome
  Inositol phosphate metabolism, PI=> PIP2 => Ins(1,4,5)P3 => Ins(1,3,4,5)P4 (M00130)
  Inositol phosphate metabolism, Ins(1,3,4)P3 => phytate (M00132)
